Organism: Mus musculus (translated from human by orthology)
Evidence: text mining, prediction, high-throughput screens or automatic expansion of pathway diagrams; not curated as such by hand

Text-mined or predicted regulation:
Transcription factors without a cited paper, each regulates transcription of [this gene product]: Bach2, Bcl6, Brf2, Crem, Irf1, Irf4, Klf5, Mef2c, Mxi1, Rfx5, Stat1 [ReMap, DoRothEA confidence D]; Ctcf, E2f4, Egr1, Fos, Foxa1, Foxp1, Gata3, Hnf4a, Mitf, Sox2, Spi1, Tfap2c, Znf263 [PAZAR, DoRothEA confidence D]; Ets1 [HOCOMOCO, PAZAR, DoRothEA confidence C]; Nrf1 [ARACNe-GTEx, ReMap, DoRothEA confidence C]

Target: Rubcn
Identifier: Q80U62
Protein name: Run domain Beclin-1-interacting and cysteine-rich domain-containing protein